Sulfur metabolism - Roseburia hominis
KEGG pathway rho00920
Organism: Roseburia hominis (Prokaryotes > Bacteria > Clostridia > Roseburia)
The steps and any description are KEGG's general ones. This genome's genes are matched to them by orthology.
Class: Metabolism > Energy metabolism

Sulfur is an essential element for life and the metabolism of organic sulfur compounds plays an important role in the global sulfur cycle. Sulfur occurs in various oxidation states ranging from +6 in sulfate to -2 in sulfide (H2S). Sulfate reduction can occur in both an energy consuming assimilatory pathway and an energy producing dissimilatory pathway. The assimilatory pathway, which is found in a wide range of organisms, produces reduced sulfur compounds for the biosynthesis of S-containing amino acids and does not lead to direct excretion of sulfide. In the dissimilatory pathway, which is restricted to obligatory anaerobic bacterial and archaeal lineages, sulfate (or sulfur) is the terminal electron acceptor of the respiratory chain producing large quantities of inorganic sulfide. Both pathways start from the activation of sulfate by reaction with ATP to form adenylyl sulfate (APS). In the assimilatory pathway APS is converted to 3'-phosphoadenylyl sulfate (PAPS) and then reduced to sulfite, and sulfite is further reduced to sulfide by the assimilatory sulfite reductase. In the dissimilatory pathway APS is directly reduced to sulfite, and sulfite is further reduced to sulfide by the dissimilatory sulfite reductase. The capacity for oxidation of sulfur is quite widespread among bacteria and archaea, comprising phototrophs and chemolithoautotrophs. The SOX (sulfur-oxidation) system is a well-known sulfur oxidation pathway and is found in both photosynthetic and non-photosynthetic sulfur-oxidizing bacteria. Green sulfur bacteria and purple sulfur bacteria carry out anoxygenic photosynthesis with reduced sulfur compounds such as sulfide and elemental sulfur, as well as thiosulfate (in some species with the SOX system), as the electron donor for photoautotrophic growth. In some chemolithoautotrophic sulfur oxidizers (such as Thiobacillus denitrificans), it has been suggested that dissimilatory sulfur reduction enzymes operate in the reverse direction, forming a sulfur oxidation pathway from sulfite to APS and then to sulfate.

[Cysteine biosynthesis, serine => cysteine (module M00021, complete in this genome)]
Step 1: L-Serine => O-Acetyl-L-serine. L-Serine + Acetyl-CoA <=> O-Acetyl-L-serine + CoA (R00586, EC 2.3.1.30). Catalysed by serine O-acetyltransferase: RHOM_11210.
Step 2: O-Acetyl-L-serine + Hydrogen sulfide => L-Cysteine. O-Acetyl-L-serine + Hydrogen sulfide <=> L-Cysteine + Acetate (R00897, EC 2.5.1.47). Catalysed by cysteine synthase: RHOM_14845.

[Further reactions]
3'-Phosphoadenylyl sulfate => Adenylyl sulfate. 3'-Phosphoadenylyl sulfate + H2O <=> Adenylyl sulfate + Orthophosphate (R00508, EC 3.1.3.7). Catalysed by bifunctional oligoribonuclease and PAP phosphatase NrnA: RHOM_08485.
O-Succinyl-L-homoserine + Hydrogen sulfide => Succinate + L-Homocysteine. O-Succinyl-L-homoserine + Hydrogen sulfide <=> L-Homocysteine + Succinate (R01288, EC 2.5.1.48). Catalysed by cystathionine gamma-synthase: RHOM_11110.
Thiosulfate => Sulfite. Thiosulfate + Cyanide ion <=> Sulfite + Thiocyanate (R01931, EC 2.8.1.1). Catalysed by thiosulfate sulfurtransferase: RHOM_02925.
L-Homoserine => O-Succinyl-L-homoserine. Succinyl-CoA + L-Homoserine <=> CoA + O-Succinyl-L-homoserine (R01777, EC 2.3.1.46). Catalysed by homoserine O-succinyltransferase/O-acetyltransferase: RHOM_08865.

[Other genes on the map]
RHOM_04540: sulfate transport system substrate-binding protein [K23163]

[Compounds on the reference map, across all species]
Acetate; Succinate; 3'-Phosphoadenylyl sulfate; Adenosine 3',5'-bisphosphate; Sulfate; L-Serine; Acetaldehyde; Sulfur; Sulfite; L-Cysteine; L-Homocysteine; Adenylyl sulfate; Taurine; L-Homoserine; Hydrogen sulfide; Thiosulfate; Methanethiol; Dimethyl sulfide; O-Acetyl-L-serine; O-Succinyl-L-homoserine; Trithionate; Tetrathionate; 2-(Methylthio)ethanesulfonate; S,S-Dimethyl-beta-propiothetin; 3-(Methylthio)propanoate; Dimethyl sulfone; Dimethyl sulfoxide; Methanesulfonic acid; Alkanesulfonate; S-Sulfanylglutathione; Polysulfide; 3-(Methylthio)propanoyl-CoA; 3-(Methylthio)acryloyl-CoA; Protein-trisulfide

[Modules complete in this genome]
Cysteine biosynthesis, serine => cysteine (M00021)

[Related pathways]
Glycine, serine and threonine metabolism; Cysteine and methionine metabolism; Methane metabolism
